Pyridoxine 5'-phosphate biosynthesis in Glaesserella australis

Class: Cofactor biosynthesis. Proteins placed by automatic annotation (unreviewed entries).

Sub-pathway: pyridoxine 5'-phosphate from D-erythrose 4-phosphate
Step 3 of 5: phosphoserine transaminase (EC 2.6.1.52). Genes: serC (C5N92_02115, A0A328C0X0)
  4-(phosphooxy)-L-threonine + 2-oxoglutarate = (R)-3-hydroxy-2-oxo-4-phosphooxybutanoate + L-glutamate [RHEA:16573]
  O-phospho-L-serine + 2-oxoglutarate = 3-phosphooxypyruvate + L-glutamate [RHEA:14329]
